Galactose metabolism in unclassified Fusobacterium (metagenomic species pangenome msp_0587)
Subsystem of Gut microbiome atlas model msp_0587, a genome-scale metabolic model of unclassified Fusobacterium (metagenomic species pangenome msp_0587). It holds 15 reactions.
The model file names no subsystems; reactions are grouped by the subsystem or pathway that their identifiers have in BiGG, VMH, KEGG or MetaCyc, so a group may be only a fragment of its pathway.

1. UDPglucose 4-epimerase, EC 5.1.3.2
   UDP-glucose <-> UDP-galactose  (cytosol)

2. UDP-D-galactopyranose furanomutase, EC 5.4.99.9
   UDP-galactose <-> UDP-D-galacto-1,4-furanose  (cytosol)

3. UDPglucose:alpha-D-galactose-1-phosphate uridylyltransferase, EC 2.7.7.12
   UDP-glucose + D-Galactose 1-phosphate <-> UDP-galactose + Glucose-1-phosphate  (cytosol)

4. alpha-D-Glucoside glucohydrolase, EC 3.2.1.20, 3.2.1.26, 3.2.1.48
   H2O + Sucrose -> D-Glucose + D-Fructose  (cytosol)

5. ATP:D-galactose 1-phosphotransferase, EC 2.7.1.6
   ATP + Galactose -> ADP + D-Galactose 1-phosphate  (cytosol)

6. D-Galactonate hydro-lyase, EC 4.2.1.6
   D-Galactonate -> H2O + 2-Dehydro-3-deoxy-D-galactonate  (cytosol)

7. ATP:2-dehydro-3-deoxy-galactonokinase, EC 2.7.1.58
   ATP + 2-Dehydro-3-deoxy-D-galactonate -> ADP + 2-Dehydro-3-deoxy-D-galactonate 6-phosphate  (cytosol)

8. ATP:D-tagatose-6-phosphate 1-phosphotransferase, EC 2.7.1.11, 2.7.1.144, 2.7.1.145, 2.7.1.56
   ATP + D-Tagatose 6-phosphate -> ADP + D-Tagatose 1,6-biphosphate  (cytosol)

9. ITP:D-Tagatose 6-phosphate 1-phosphotransferase, EC 2.7.1.11
   ITP + D-Tagatose 6-phosphate <-> IDP + D-Tagatose 1,6-biphosphate  (cytosol)

10. CTP:D-Tagatose 6-phosphate 1-phosphotransferase, EC 2.7.1.11
   CTP + D-Tagatose 6-phosphate -> CDP + D-Tagatose 1,6-biphosphate  (cytosol)

11. UTP:D-Tagatose 6-phosphate 1-phosphotransferase, EC 2.7.1.11
   UTP + D-Tagatose 6-phosphate -> UDP + D-Tagatose 1,6-biphosphate  (cytosol)

12. D-Galactose:NAD+ 1-oxidoreductase, EC 1.1.1.21
   NADH + H+ + Galactose <-> NAD + Dulcose  (cytosol)

13. Protein-N(pai)-phosphohistidine:sugar N(pai)-phosphotransferase, EC 2.7.1.69
   H+ + Dulcose + Protein N-pros-phosphohistidine -> Galactitol 1-phosphate + Protein histidine  (cytosol)

14. D-Galactose:NADP+ 1-oxidoreductase, EC 1.1.1.21
   NADPH + H+ + Galactose <-> NADP + Dulcose  (cytosol)

15. Protein-N(pai)-phosphohistidine:N-Acetyl-D-galactosamine, EC 2.7.1.69
   H+ + N-Acetyl-D-chondrosamine + Protein N-pros-phosphohistidine -> N-Acetyl-D-galactosamine 6-phosphate + Protein histidine  (cytosol)